Tetrahydrofolate interconversion in Monascus purpureus

Class: One-carbon metabolism. Proteins placed by automatic annotation (unreviewed entries).

Member: glycine hydroxymethyltransferase (EC 2.1.2.1). Genes: SHM2 (MPDQ_002295, A0A507R395), SHM1 (MPDQ_002058, A0A507R5A7)
  (6R)-5,10-methylene-5,6,7,8-tetrahydrofolate + glycine + H2O = (6S)-5,6,7,8-tetrahydrofolate + L-serine [RHEA:15481]
Member: formate--tetrahydrofolate ligase (EC 6.3.4.3). Genes: ADE3 (MPDQ_001023, A0A507QSQ1)
  (6S)-5,6,7,8-tetrahydrofolate + formate + ATP = (6R)-10-formyltetrahydrofolate + ADP + phosphate [RHEA:20221]
Other members. Genes: MPDQ_008004 (A0A507QQW9), MPDQ_000658 (A0A507QTI8)
